One subsystem of AGORA2 Staphylococcus warneri L37603, a genome-scale metabolic model of Staphylococcus warneri L37603, version 2.01: 3 reactions and 1 gene.

1. salicylate,NADH:oxygen oxidoreductase, EC 1.14.13.1
   4-Hydroxymethylsalicylate + 2 H+ + NADH + O2 => 4-Hydroxymethylcatechol + CO2 + H2O + NAD+  (cytosol)
   Genes: STAWA0001_RS00845

2. salicylate,NADH:oxygen oxidoreductase, EC 1.14.13.1
   2 H+ + m-Cresotic acid + NADH + O2 => 4-Methylcatechol + CO2 + H2O + NAD+  (cytosol)
   Genes: STAWA0001_RS00845

3. salicylate,NADH:oxygen oxidoreductase, EC 1.14.13.1
   3-Methylsalicylate + 2 H+ + NADH + O2 => 3-Methylcatechol + CO2 + H2O + NAD+  (cytosol)
   Genes: STAWA0001_RS00845

Subsystem: Naphthalene degradation